C5-Branched dibasic acid metabolism - Agrobacterium salinitolerans
KEGG pathway asal00660
Organism: Agrobacterium salinitolerans (Prokaryotes > Bacteria > Alphaproteobacteria > Agrobacterium)
Derived from the reference map by orthology, which does not show that the pathway is active here.
Only part of this genome's gene assignments is listed here.
Class: Metabolism > Carbohydrate metabolism

## Isoleucine biosynthesis, pyruvate => 2-oxobutanoate (module M00535, partly present)
1. Pyruvate => (R)-2-Methylmalate. Reaction R07399.
2. (R)-2-Methylmalate <=> 2-Methylmaleate. (R)-2-Methylmalate <=> 2-Methylmaleate + H2O (R03896, EC 4.2.1.35). Catalysed by 3-isopropylmalate/(R)-2-methylmalate dehydratase large subunit: leuC (CFBP5507_12345); 3-isopropylmalate/(R)-2-methylmalate dehydratase small subunit: leuD (CFBP5507_12750).
3. 2-Methylmaleate <=> D-erythro-3-Methylmalate. 2-Methylmaleate + H2O <=> D-erythro-3-Methylmalate (R03898, EC 4.2.1.35). Catalysed by 3-isopropylmalate/(R)-2-methylmalate dehydratase large subunit: leuC; 3-isopropylmalate/(R)-2-methylmalate dehydratase small subunit: leuD.
4. D-erythro-3-Methylmalate <=> 2-Oxobutanoate. 2-Oxobutanoate + CO2 + NADH + H+ <=> D-erythro-3-Methylmalate + NAD+ (R00994, EC 1.1.1.85). Catalysed by 3-isopropylmalate dehydrogenase: leuB (CFBP5507_12755).

## Further reactions
- Pyruvate => (S)-2-Acetolactate. (S)-2-Acetolactate + CO2 <=> 2 Pyruvate (R00226, EC 2.2.1.6). Catalysed by acetolactate synthase I/II/III large subunit: CFBP5507_08985; acetolactate synthase I/III small subunit: ilvN (CFBP5507_08980).
- Itaconate <=> Itaconyl-CoA. ATP + Itaconate + CoA <=> ADP + Orthophosphate + Itaconyl-CoA (R02404, EC 6.2.1.5). Catalysed by succinyl-CoA synthetase alpha subunit: sucD (CFBP5507_11950); succinyl-CoA synthetase beta subunit: sucC (CFBP5507_11955).
